Ubiquinone and other terpenoid-quinone biosynthesis in unclassified Bacteroidales (metagenomic species pangenome msp_1273)
Subsystem of Gut microbiome atlas model msp_1273, a genome-scale metabolic model of unclassified Bacteroidales (metagenomic species pangenome msp_1273). It holds 3 reactions.
The model file names no subsystems; reactions are grouped by the subsystem or pathway that their identifiers have in BiGG, VMH, KEGG or MetaCyc, so a group may be only a fragment of its pathway.

- 2-Oxoglutarate + L-Tyrosine ⇌ L-Glutamate + p-hydroxyphenylpyruvate in the cytosol. L-Tyrosine:2-oxoglutarate aminotransferase (EC 2.6.1.1, 2.6.1.1, 2.6.1.9, 2.6.1.5, 2.6.1.57, 2.6.1.9), no gene assigned.
- 1-4-Dihydroxy-2-naphthoate + Phytyl diphosphate → CO2 + PPi + H+ + Demethylphylloquinone in the cytosol. rxn04673 (EC 2.5.1.-), no gene assigned.
- 2-Succinyl-5-enolpyruvyl-6-hydroxy-3-cyclohexene-1-carboxylate → Pyruvate + SHCHC in the cytosol. 2-succinyl-6-hydroxy-2,4-cyclohexadiene-1-carboxylate synthase (EC 4.2.99.20), no gene assigned.